Vesicle trafficking > exocytic trafficking > Exocyst complex > component SEC10
Trochodendron aralioides, MapMan bin assignment (PLAZA 5.0)

Identifier: 22.5.1.6
Parent bin: Vesicle trafficking > exocytic trafficking > Exocyst complex

Genes assigned to this bin (2):
- TAR374G0165
- TAR375G0541
